S-adenosyl-L-methionine biosynthesis in Ramlibacter agri

Class: Amino-acid biosynthesis. Proteins placed by automatic annotation (unreviewed entries).

Sub-pathway: S-adenosyl-L-methionine from L-methionine
Step 1 of 1: methionine adenosyltransferase (EC 2.5.1.6). Genes: metK (HHL11_28205, A0A848HA53)
  L-methionine + ATP + H2O = S-adenosyl-L-methionine + phosphate + diphosphate [RHEA:21080]
